Organism: Acer truncatum
Source: MapMan bin assignment (PLAZA 5.0)

Plastidial pyruvate kinase (5):
Atru.ctg97_1.72, Atru.chr5.2261, Atru.chr6.1761, Atru.chr5.1548, Atru.chr4.2316

Plastidial pyruvate dehydrogenase complex (7):
Atru.chr10.1195, Atru.chr11.1284, Atru.chr13.1803, Atru.chr13.1822, Atru.chr4.2982, Atru.chr5.767, Atru.chr9.1849

Plastidial synthetase (1):
Atru.chr6.2744

Decarboxylase (1):
Atru.chr10.2274

MapMan bin: Lipid metabolism > fatty acid biosynthesis > acetyl-CoA generation
Identifier: 5.1.2
Parent bin: Lipid metabolism > fatty acid biosynthesis
Child terms with annotated genes: Lipid metabolism > fatty acid biosynthesis > acetyl-CoA generation > plastidial pyruvate kinase (5); Lipid metabolism > fatty acid biosynthesis > acetyl-CoA generation > plastidial pyruvate dehydrogenase complex (7); Lipid metabolism > fatty acid biosynthesis > acetyl-CoA generation > plastidial acetyl-CoA synthetase (1); Lipid metabolism > fatty acid biosynthesis > acetyl-CoA generation > malonyl-CoA decarboxylase (1)
